Organism: Nymphaea colorata

Inferred computationally, by protein orthology, from the curated rice pathway; names of forms and residue numbers follow that pathway's proteins.

Steps:

Step 1: Expression of florigens (ABA-independent)
Outputs: Homologues of Hd3a
Takes place in: nucleoplasm
Where:
  Homologues of Hd3a = any of NC9G0113190, NC9G0113210, NC9G0113140, NC3G0204770, NC9G0113120

Participating genes (5): NC3G0204770, NC9G0113120, NC9G0113140, NC9G0113190, NC9G0113210

These steps make up the pathway: Drought escape (DE) via ABA-independent pathway
Plant Reactome R-NCO-9928946

Part of: Mild drought